Organism: Prunus avium

Inferred computationally, by protein orthology, from the curated rice pathway; names of forms and residue numbers follow that pathway's proteins.

Steps, following the curated links (steps without a link are placed after those that make their inputs):

Step 1: 2-ketoadipate + lipoamide ---> S-glutaryldihydroliopamide + CO2
Inputs: 2-OA + LIPAM
Outputs: S-glutaryldihydrolipoamide + CO2
Location: mitochondrial matrix
Enzyme or catalyst: Pav_sc0000554.1_g1600.1.mk, oxoglutarate dehydrogenase (succinyl-transferring) activity (EC 1.2.4.2)
Where:
  2-OA = 2-oxoadipate(2-)
  LIPAM = lipoamide
  S-glutaryldihydrolipoamide = S(8)-glutaryldihydrolipoamide
Followed by: step 2

Step 2: S-glutaryldihydrolipoamide + succinyl-CoA ----> Glutaryl-CoA + S-succinyldihydrolipoamide
Inputs: S-glutaryldihydrolipoamide + SUCC-CoA
Outputs: S-succinyldihydrolipoamide + GL-CoA
Location: mitochondrial matrix
Enzyme or catalyst: Homologues of 2-oxoglutarate dehydrogenase E2 component, dihydrolipoyllysine-residue succinyltransferase activity (EC 2.3.1.61)
Where:
  SUCC-CoA = succinyl-CoA(5-)
  S-succinyldihydrolipoamide = S(8)-succinyldihydrolipoamide
  GL-CoA = glutaryl-CoA(5-)
  Homologues of 2-oxoglutarate dehydrogenase E2 component = any of LOC110752818, LOC110764273

Step 3: NADPH + L-Lys + alpha-ketoglutarate-----> SACN + H2O + NADP+
Inputs: 2OG [mitochondrial matrix] + L-Lys [mitochondrial matrix] + NADPH [mitochondrial matrix]
Outputs: H2O + NADP+ [mitochondrial matrix] + SACN [mitochondrial matrix]
Enzyme or catalyst: Pav_sc0000113.1_g820.1.mk [mitochondrion], saccharopine dehydrogenase (NADP+, L-lysine-forming) activity (EC 1.5.1.8)
Where:
  2OG = 2-oxoglutarate(2-)
  L-Lys = L-lysinium(1+)
  SACN = L-saccharopinate(1-)

Step 4: 2-aminoadipate-6-semialdehyde + NAD + H2O ---> alpha-aminoadipate + NADH
Inputs: H2O + 2-aminoadipate-6-semialdehyde [mitochondrial matrix] + NAD+ [mitochondrial matrix]
Outputs: alpha-aminoadipate [mitochondrial matrix] + NADH [mitochondrial matrix]
Enzyme or catalyst: Pav_sc0000129.1_g1250.1.mk [mitochondrial matrix], L-aminoadipate-semialdehyde dehydrogenase [NAD(P)+] activity (EC 1.2.1.31)
Where:
  2-aminoadipate-6-semialdehyde = allysine
  alpha-aminoadipate = 2-aminoadipic acid

Members (5): LOC110752818, LOC110764273, Pav_sc0000113.1_g820.1.mk, Pav_sc0000129.1_g1250.1.mk, Pav_sc0000554.1_g1600.1.mk

These steps make up the pathway: Lysine degradation II
Plant Reactome R-PAV-1119365

Part of: Amino acid catabolism